Organism: Selaginella moellendorffii. Proteins placed by automatic annotation (unreviewed entries).

Member: cytochrome-c oxidase (EC 7.1.1.9). Genes: cox1 (F2YI99)
  4 Fe(II)-[cytochrome c] + O2 + 8 H(+)(in) = 4 Fe(III)-[cytochrome c] + 2 H2O + 4 H(+)(out) [RHEA:11436]

Pathway: oxidative phosphorylation (energy metabolism) in Selaginella moellendorffii.
